Regulon: GRMZM2G139700 targets
Species: Zea mays
Database: PlantRegMap
Family: NAC
Method: promoter motif matches that lie in conserved elements or pass the FunTFBS conservation filter

Targets with a functional binding site (FunTFBS) (8):
AC233872.1_FG003, GRMZM2G017249, GRMZM2G088874, GRMZM2G105415, GRMZM2G159926, GRMZM2G176182, GRMZM2G303091, GRMZM2G309747

Targets with a motif in a conserved element (22):
GRMZM2G435993, GRMZM2G162453, GRMZM2G081406, GRMZM2G124417, GRMZM2G316904, GRMZM2G024733, AC206223.3_FG001, GRMZM2G058518, GRMZM2G314656, GRMZM2G556600, GRMZM5G831452, GRMZM5G885990, GRMZM2G005080, GRMZM2G156320, GRMZM5G882520, GRMZM2G389832, GRMZM2G114841, GRMZM2G100492, GRMZM2G056236, AC203430.3_FG007, GRMZM2G053898, GRMZM2G460396
